A KEGG organism pathway
Organism: Pseudomonas siliginis (Prokaryotes > Bacteria > other Gammaproteobacteria > Pseudomonas)
Projected from a reference pathway through KEGG orthologs, so not all of it need apply to this organism.
Only part of this genome's gene assignments is listed here.

Genes
  ribA (NF676_23940): GTP cyclohydrolase II [K01497; EC 3.5.4.25]
  NF676_12540: 3-deoxy-7-phosphoheptulonate synthase [K01626; EC 2.5.1.54]
  NF676_18985: 3-deoxy-7-phosphoheptulonate synthase class II [K01626; EC 2.5.1.54]
  NF676_19080: 3-deoxy-7-phosphoheptulonate synthase [K01626; EC 2.5.1.54]
  trpE (NF676_24525): anthranilate synthase component I [K01657; EC 4.1.3.27]
  NF676_24515: aminodeoxychorismate/anthranilate synthase component II [K01658; EC 4.1.3.27]
  NF676_20010: long-chain-fatty-acid---CoA ligase [K01897; EC 6.2.1.3]
  fadD1 (NF676_20655): long-chain-fatty-acid---CoA ligase [K01897; EC 6.2.1.3]
  fadD2 (NF676_20660): long-chain-fatty-acid---CoA ligase [K01897; EC 6.2.1.3]
  NF676_03480: ATP-binding cassette domain-containing protein [K01995]
  livG (NF676_06725): high-affinity branched-chain amino acid ABC transporter ATP-binding protein LivG [K01995]
  NF676_13145: branched-chain amino acid ABC transporter ATP-binding protein/permease [K01995]
  NF676_03485: ABC transporter ATP-binding protein [K01996]
  NF676_06720: ABC transporter ATP-binding protein [K01996]
  NF676_13150: ABC transporter ATP-binding protein [K01996]
  NF676_03470: branched-chain amino acid ABC transporter permease [K01997]
  livH (NF676_06735): high-affinity branched-chain amino acid ABC transporter permease LivH [K01997]
  NF676_13140: branched-chain amino acid ABC transporter permease [K01997]
  livM (NF676_03475): high-affinity branched-chain amino acid ABC transporter permease LivM [K01998]
  NF676_06730: high-affinity branched-chain amino acid ABC transporter permease LivM [K01998]
  NF676_03465: ABC transporter substrate-binding protein [K01999]
  NF676_06740: branched-chain amino acid ABC transporter substrate-binding protein [K01999]
  NF676_13135: ABC transporter substrate-binding protein [K01999]
  NF676_08785: ABC transporter ATP-binding protein [K02052]
  NF676_15530: ABC transporter ATP-binding protein [K02052]
  NF676_24560: ABC transporter ATP-binding protein [K02052]
  NF676_08790: ABC transporter permease [K02053]
  NF676_15525: ABC transporter permease [K02053]
  NF676_24545: ABC transporter permease [K02053]
  NF676_08795: ABC transporter permease subunit [K02054]
  NF676_15520: ABC transporter permease [K02054]
  NF676_24550: ABC transporter permease [K02054]
  NF676_08805: ABC transporter substrate-binding protein [K02055]
  NF676_15515: ABC transporter substrate-binding protein [K02055]
  NF676_24555: ABC transporter substrate-binding protein [K02055]
  secA (NF676_21030): preprotein translocase subunit SecA [K03070; EC 7.4.2.8]
  secB (NF676_02370): protein-export chaperone SecB [K03071]
  secE (NF676_24360): preprotein translocase subunit SecE [K03073]
  secG (NF676_04475): preprotein translocase subunit SecG [K03075]
  secY (NF676_24195): preprotein translocase subunit SecY [K03076]
  ffh (NF676_05645): signal recognition particle subunit SRP54 [K03106; EC 3.6.5.4]
  ftsY (NF676_25570): fused signal recognition particle receptor [K03110]
  yajC (NF676_22050): preprotein translocase subunit YajC [K03210]
  yidC (NF676_27540): YidC/Oxa1 family membrane protein insertase [K03217]
  hfq (NF676_03300): host factor-I protein [K03666]
  trbL (NF676_21855): type IV secretion system protein TrbL [K07344]
  NF676_17675: DMT family transporter [K09936]
  NF676_17680: DMT family transporter [K09936]
  ribD (NF676_23980): diaminohydroxyphosphoribosylaminopyrimidine deaminase / 5-amino-6-(5-phosphoribosylamino)uracil reductase [K11752; EC 3.5.4.26, 1.1.1.193]
  emhC (NF676_06865): efflux RND transporter outer membrane subunit EmhC [K18139]
  trbJ (NF676_21850): type IV secretion system protein TrbJ [K20266]
  NF676_11930: Ig-like domain-containing protein [K20276]

This pathway is Quorum sensing - Pseudomonas siliginis.
KEGG pathway psii02024
Class: Cellular Processes > Cellular community - prokaryotes

Quorum sensing (QS) is a regulatory system that allows bacteria to share information about cell density and adjust gene expression accordingly. All QS bacteria produce and release chemical signal molecules called autoinducers (AIs) that increase in concentration as a function of cell density. The most commonly studied AIs belong to one of the following three categories: acylated homoserine lactones, also referred to as AI-1, used by Gram-negative bacteria; peptide signals, used by Gram-positive bacteria; and AI-2, used by both Gram-negative and Gram-positive bacteria. QS can be divided into at least 4 steps: production of AIs by the bacterial cell; release of AIs, either actively or passively, into the surrounding environment; recognition of AIs by specific receptors; and leading to changes in gene regulation once they exceed a threshold concentration. The processes controlled by QS include virulence, competence, conjugation, antibiotic production, motility, sporulation, and biofilm formation.
